# Multi-process regulation > UPR (Unfolded Protein Response) signalling > S1P/S2P-bZIP17/28 pathway > transcription factor protease (S1P)

Organism: Chara braunii
Source: MapMan bin assignment (PLAZA 5.0)

Genes assigned to this bin (1):
- CBR_g30873

Identifier: 27.11.2.1
Parent bin: Multi-process regulation > UPR (Unfolded Protein Response) signalling > S1P/S2P-bZIP17/28 pathway
